L-lysine degradation via saccharopine pathway in Candidatus Reidiella endopervernicosa

Class: Amino-acid degradation. Proteins placed by automatic annotation (unreviewed entries).

Sub-pathway: glutaryl-CoA from L-lysine
Step 6 of 6: dihydrolipoyllysine-residue succinyltransferase (EC 2.3.1.61). Genes: odhB (HUE57_08140, A0A6N0HV28)
  N(6)-[(R)-dihydrolipoyl]-L-lysyl-[protein] + succinyl-CoA = N(6)-[(R)-S(8)-succinyldihydrolipoyl]-L-lysyl-[protein] + CoA [RHEA:15213]
